A KEGG organism pathway
Organism: Octopus bimaculoides (California two-spot octopus) (Eukaryotes > Animals > other Protostomes > Mollusks)
Genes are placed on KEGG's reference pathway by orthology. The organism may not use every step.

Genes
- 106882187: alpha-(1,6)-fucosyltransferase [K00717; EC 2.4.1.68]
- 106880558: carbohydrate sulfotransferase 4 [K04746; EC 2.8.2.-]

This pathway is Glycosaminoglycan biosynthesis - keratan sulfate - Octopus bimaculoides (California two-spot octopus).
KEGG pathway obi00533
Class: Metabolism > Glycan biosynthesis and metabolism
